Peptidoglycan recycling in Saccharomonospora piscinae

Class: Cell wall biogenesis. Proteins placed by automatic annotation (unreviewed entries).

Member: anhydro-N-acetylmuramic acid kinase (EC 2.7.1.170). Genes: anmK (B1813_19830, A0A1V8ZZ61)
  1,6-anhydro-N-acetyl-beta-muramate + ATP + H2O = N-acetyl-D-muramate 6-phosphate + ADP + H(+) [RHEA:24952]
